MapMan bin: RNA biosynthesis > RNA polymerase II-dependent transcription > transcription co-activation > TFIId complex > component TAF11
Species: Setaria viridis
Database: MapMan bin assignment (PLAZA 5.0)
Identifier: 15.3.4.2.7
Parent bin: RNA biosynthesis > RNA polymerase II-dependent transcription > transcription co-activation > TFIId complex

Genes assigned to this bin (1):
- LOC117854490 (transcription initiation factor TFIID subunit 11)
